MapMan bin: Protein homeostasis > proteolysis > serine-type peptidase activities > chloroplast Clp-type protease complex > proteolytic core component ClpP1/3-6
Species: Setaria viridis
Database: MapMan bin assignment (PLAZA 5.0)
Identifier: 19.4.2.9.1
Parent bin: Protein homeostasis > proteolysis > serine-type peptidase activities > chloroplast Clp-type protease complex

Genes assigned to this bin (5):
clpP, LOC117837001, LOC117857220, LOC117837310, LOC117846397
